Glyoxylate Metabolism in Vibrio proteolyticus NBRC 13287
Subsystem of EMBL GEMs Vibrio proteolyticus NBRC 13287, a genome-scale metabolic model of Vibrio proteolyticus NBRC 13287. It holds 4 reactions and 3 genes.
The model file names no subsystems; reactions are grouped by the subsystem or pathway that their identifiers have in BiGG, VMH, KEGG or MetaCyc, so a group may be only a fragment of its pathway.

reaction | equation | compartment | EC | gene rule | PMID
Glyoxalate carboligase | 2 Glyoxylate + H+ => 2-Hydroxy-3-oxopropanoate + CO2 | cytosol | 4.1.1.47 | WP_021705103.1 | -
Glycerate kinase | ATP + (R)-Glycerate => 3-Phospho-D-glycerate + ADP + H+ | cytosol | 2.7.1.31 | WP_021705726.1 | -
Glycolate dehydrogenase (NAD) | Glyoxylate + H+ + NADH => Glycolate + NAD+ | cytosol | 1.1.1.79 | WP_021707207.1 | -
Glycolate dehydrogenase (NADP) | Glyoxylate + H+ + NADPH => Glycolate + NADP+ | cytosol | 1.1.1.79 | WP_021707207.1 | -